# LOC104803766 targets

Organism: Tarenaya hassleriana
Source: PlantRegMap
Method: promoter motif matches that lie in conserved elements or pass the FunTFBS conservation filter

Targets with a functional binding site (FunTFBS) (96):
LOC104798443, LOC104798579, LOC104798639, LOC104799202, LOC104799434, LOC104799846, LOC104799944, LOC104800228, LOC104800258, LOC104800259, LOC104801165, LOC104801166, LOC104802041, LOC104802429, LOC104802430, LOC104802916, LOC104802917, LOC104803358, LOC104803559, LOC104804182, LOC104804291, LOC104805311, LOC104805349, LOC104805574, LOC104805668,
LOC104805901, LOC104806351, LOC104806492, LOC104806499, LOC104806722, LOC104807521, LOC104807651, LOC104807670, LOC104808070, LOC104808636, LOC104808641, LOC104809608, LOC104809907, LOC104810868, LOC104811410, LOC104811438, LOC104811466, LOC104811479, LOC104811648, LOC104813014, LOC104813015, LOC104813257, LOC104813490, LOC104813686, LOC104813894,
LOC104813946, LOC104814343, LOC104814503, LOC104814668, LOC104815472, LOC104816443, LOC104816598, LOC104816953, LOC104817031, LOC104817133, LOC104817303, LOC104817305, LOC104817526, LOC104817854, LOC104818045, LOC104818192, LOC104818682, LOC104818685, LOC104818696, LOC104819075, LOC104819116, LOC104819178, LOC104819723, LOC104819871, LOC104820807,
LOC104821336, LOC104821778, LOC104822332, LOC104822691, LOC104822816, LOC104823188, LOC104823227, LOC104823458, LOC104823722, LOC104824535, LOC104824761, LOC104824913, LOC104825687, LOC104826049, LOC104826117, LOC104826237, LOC104826930, LOC104826942, LOC104827056, LOC104827167, LOC104827469

Targets with a motif in a conserved element (186):
LOC104798422 LOC104798438 LOC104798648 LOC104799103 LOC104799200 LOC104799211 LOC104799338 LOC104799407 LOC104799588 LOC104799971 LOC104800470 LOC104800622 LOC104800802 LOC104800803 LOC104800806 LOC104801136 LOC104801138 LOC104801463 LOC104801946 LOC104802048 LOC104802051 LOC104802284 LOC104802798 LOC104802815 LOC104802816
LOC104803129 LOC104803305 LOC104803801 LOC104803860 LOC104803945 LOC104803950 LOC104804065 LOC104804193 LOC104804247 LOC104804338 LOC104805020 LOC104805258 LOC104805261 LOC104805263 LOC104805324 LOC104805331 LOC104805453 LOC104805469 LOC104805470 LOC104805566 LOC104805636 LOC104805796 LOC104806065 LOC104806157 LOC104806167
LOC104806168 LOC104806354 LOC104806383 LOC104806495 LOC104806619 LOC104806841 LOC104807193 LOC104807216 LOC104807612 LOC104807667 LOC104807668 LOC104807671 LOC104808065 LOC104808251 LOC104808506 LOC104808558 LOC104808568 LOC104808945 LOC104809017 LOC104809328 LOC104809436 LOC104809449 LOC104809618 LOC104809968 LOC104810165
LOC104810209 LOC104810332 LOC104810734 LOC104810735 LOC104810774 LOC104810955 LOC104811029 LOC104811398 LOC104811695 LOC104811807 LOC104811934 LOC104812423 LOC104812460 LOC104812665 LOC104812692 LOC104812764 LOC104812766 LOC104813006 LOC104813097 LOC104813207 LOC104813764 LOC104813910 LOC104814191 LOC104814195 LOC104814261
LOC104814269 LOC104814613 LOC104815605 LOC104815953 LOC104815969 LOC104815970 LOC104815972 LOC104816099 LOC104816264 LOC104816393 LOC104816414 LOC104816426 LOC104816460 LOC104817240 LOC104817473 LOC104817714 LOC104817978 LOC104818041 LOC104818043 LOC104818511 LOC104818593 LOC104818594 LOC104818662 LOC104818663 LOC104818731
LOC104818998 LOC104819016 LOC104819025 LOC104819031 LOC104819096 LOC104819516 LOC104819526 LOC104819529 LOC104819679 LOC104819719 LOC104819737 LOC104819826 LOC104820220 LOC104820423 LOC104820560 LOC104820936 LOC104821005 LOC104821083 LOC104821394 LOC104821395 LOC104821833 LOC104821918 LOC104821926 LOC104822001 LOC104822042
LOC104822139 LOC104822167 LOC104822338 LOC104822457 LOC104822527 LOC104822587 LOC104822902 LOC104822903 LOC104823033 LOC104823486 LOC104823758 LOC104823819 LOC104823840 LOC104823994 LOC104824932 LOC104825481 LOC104825553 LOC104825688 LOC104825834 LOC104825941 LOC104825951 LOC104826008 LOC104826067 LOC104826094 LOC104826197
LOC104826253 LOC104826270 LOC104826641 LOC104826677 LOC104826894 LOC104827064 LOC104827183 LOC104827404 LOC104827569 TRNAA-UGC TRNAG-UCC

Product: myb-related protein 3R-1-like
